Clusters of the STRING functional association network
Organism: Streptomyces hygroscopicus subsp. hygroscopicus

Mixed, incl. Collagen binding, and Glycosyl hydrolases family 25: SHXM_06824, SHXM_06825, SHXM_05357, SHXM_05358, SHXM_05359, SHXM_05361
Mixed, incl. Asp23 family, cell envelope-related function: SHXM_03397, SHXM_03398, GCA_001553435_03308, SHXM_03400, SHXM_03401
Phosphoenolpyruvate carboxykinase activity, and Pyruvate phosphate dikinase, AMP/ATP-binding: ppc, pckG, SHXM_04097, SHXM_00751, SHXM_08118
Mixed, incl. OsmC/Ohr family, and Acid phosphatase activity: SHXM_04010, SHXM_04009, SHXM_02812, SHXM_02813, SHXM_02834, SHXM_02835, SHXM_00918
Mixed, incl. Nitrotoluene degradation, and Helix_turn_helix multiple antibiotic resistance protein: GCA_001553435_00447, SHXM_01098, SHXM_01099, GCA_001553435_00450, GCA_001553435_00451, GCA_001553435_02572, GCA_001553435_02573, GCA_001553435_02989, GCA_001553435_02990, GCA_001553435_02991, SHXM_03821, GCA_001553435_03677, SHXM_03824, csp1, GCA_001553435_04246, GCA_001553435_04247, GCA_001553435_04251, GCA_001553435_04252, SHXM_08381, SHXM_04004, SHXM_04003, SHXM_04001, SHXM_03995, SHXM_03284, SHXM_03285, SHXM_08279, SHXM_08278, GCA_001553435_06973
Mixed, incl. Helix_turn_helix multiple antibiotic resistance protein, and OsmC/Ohr family: GCA_001553435_04246, GCA_001553435_04247, GCA_001553435_04251, GCA_001553435_04252, SHXM_04004, SHXM_04003, SHXM_04001, SHXM_03995, SHXM_03284, SHXM_03285, SHXM_08278, GCA_001553435_06973
Mixed, incl. OsmC/Ohr family, and Uncharacterised MFS-type transporter YbfB: GCA_001553435_04246, GCA_001553435_04247, GCA_001553435_04251, GCA_001553435_04252, SHXM_03284, SHXM_03285, SHXM_08278
Mixed, incl. Oxidoreductase, N-terminal domain, and SpoOM protein: SHXM_04004, SHXM_04003, SHXM_04001, SHXM_03995, GCA_001553435_06973
Mixed, incl. Nitrotoluene degradation, and MarR family: GCA_001553435_00447, SHXM_01098, SHXM_01099, GCA_001553435_00450, GCA_001553435_00451, GCA_001553435_02572, GCA_001553435_02573, GCA_001553435_02989, GCA_001553435_02990, GCA_001553435_02991, csp1, SHXM_08381, SHXM_08279
Nitrotoluene degradation, and Cold shock, CspA: GCA_001553435_02572, GCA_001553435_02573, csp1, SHXM_08381, SHXM_08279
Mixed, incl. Transcription regulator Rrf2, and NADH:flavin oxidoreductase/NADH oxidase, N-terminal: GCA_001553435_00447, SHXM_01098, SHXM_01099, GCA_001553435_00450, GCA_001553435_00451
Mixed, incl. Response to tellurium ion, and Mitochondrial biogenesis AIM24: GCA_001553435_00659, SHXM_06711, SHXM_06712, SHXM_06713, SHXM_06714, SHXM_06934, SHXM_06935, SHXM_06936, SHXM_06937, SHXM_06938, SHXM_06939, SHXM_06943, SHXM_06470, SHXM_05583, SHXM_04152, SHXM_04151, SHXM_04149, SHXM_03463, SHXM_03511, SHXM_03512, SHXM_05078, SHXM_05302, SHXM_05301, GCA_001553435_04550, SHXM_05299, SHXM_05297, GCA_001553435_04554, GCA_001553435_04555, GCA_001553435_04822, SHXM_03959, SHXM_03958, SHXM_03957, SHXM_03956, SHXM_03955, SHXM_03954, SHXM_03953, SHXM_03952, SHXM_03950, SHXM_08500, GCA_001553435_05485, SHXM_02064, SHXM_05338, GCA_001553435_06988, SHXM_04506, SHXM_01224, SHXM_03734
Mixed, incl. Response to tellurium ion, and Mitochondrial biogenesis AIM24: GCA_001553435_00659, SHXM_06711, SHXM_06712, SHXM_06713, SHXM_06714, SHXM_06934, SHXM_06935, SHXM_06936, SHXM_06937, SHXM_06938, SHXM_06939, SHXM_06943, SHXM_06470, SHXM_05583, SHXM_03463, SHXM_03511, SHXM_03512, SHXM_05078, SHXM_05302, SHXM_05301, GCA_001553435_04550, SHXM_05299, SHXM_05297, GCA_001553435_04554, GCA_001553435_04555, SHXM_03959, SHXM_03958, SHXM_03957, SHXM_03956, SHXM_03955, SHXM_03954, SHXM_03953, SHXM_03952, SHXM_03950, SHXM_08500, GCA_001553435_05485, SHXM_02064, SHXM_05338, GCA_001553435_06988, SHXM_01224, SHXM_03734
Response to tellurium ion, and Mitochondrial biogenesis AIM24: GCA_001553435_00659, SHXM_06712, SHXM_06934, SHXM_06935, SHXM_06936, SHXM_06937, SHXM_06938, SHXM_06939, SHXM_06943, SHXM_06470, SHXM_05583, SHXM_03463, SHXM_03511, SHXM_03512, SHXM_05078, SHXM_05301, SHXM_03959, SHXM_03958, SHXM_03957, SHXM_03956, SHXM_03955, SHXM_03954, SHXM_03953, SHXM_03952, SHXM_03950, SHXM_08500, GCA_001553435_05485, SHXM_02064, SHXM_05338, GCA_001553435_06988, SHXM_01224, SHXM_03734
Response to tellurium ion, and TerB-like: GCA_001553435_00659, SHXM_06712, SHXM_06470, SHXM_05583, SHXM_03463, SHXM_03511, SHXM_03512, SHXM_05078, SHXM_05301, SHXM_03959, SHXM_03958, SHXM_03957, SHXM_03956, SHXM_03955, SHXM_03954, SHXM_03953, SHXM_03952, SHXM_03950, SHXM_08500, GCA_001553435_05485, SHXM_02064, SHXM_05338, GCA_001553435_06988, SHXM_01224
Response to tellurium ion, and TerB-like: GCA_001553435_00659, SHXM_06712, SHXM_06470, SHXM_03463, SHXM_03511, SHXM_03512, SHXM_05301, SHXM_03953, SHXM_03952, SHXM_03950, SHXM_08500, GCA_001553435_05485, SHXM_02064, SHXM_05338, GCA_001553435_06988, SHXM_01224
TerD domain, and vWA found in TerF C terminus: SHXM_06712, SHXM_06470, SHXM_03511, SHXM_03512, SHXM_05301, SHXM_03953, SHXM_03952, SHXM_03950, SHXM_08500, SHXM_05338, SHXM_01224
TerD domain, and Citrate lyase beta subunit-like: SHXM_05301, SHXM_03953, SHXM_03952, SHXM_03950, SHXM_01224
Branched-chain amino acid biosynthetic process: GCA_001553435_01669, SHXM_02854, SHXM_07604, SHXM_02483, leuA, SHXM_03444, SHXM_03845, GCA_001553435_04855, GCA_001553435_04857, GCA_001553435_05004, leuD, leuC, SHXM_07096, SHXM_07095, leuB, ilvC, SHXM_07078, SHXM_07077, GCA_001553435_05772, GCA_001553435_05773, ilvD, SHXM_07185, SHXM_00883, GCA_001553435_07679
TerD domain, and Peroxiredoxin, AhpC-type: SHXM_03959, SHXM_03958, SHXM_03957, SHXM_03956, SHXM_03955, SHXM_03954
Valine, leucine and isoleucine biosynthesis: GCA_001553435_01669, SHXM_02483, leuA, SHXM_03444, SHXM_03845, GCA_001553435_05004, leuD, leuC, SHXM_07096, SHXM_07095, leuB, ilvC, SHXM_07078, SHXM_07077, ilvD, SHXM_07185, SHXM_00883, GCA_001553435_07679
Mitochondrial biogenesis AIM24, and MTH1187/YkoF-like: SHXM_06934, SHXM_06935, SHXM_06936, SHXM_06937, SHXM_06938, SHXM_06939
Valine, leucine and isoleucine biosynthesis: GCA_001553435_01669, leuA, SHXM_03845, leuD, leuC, leuB, ilvC, SHXM_07078, SHXM_07077, ilvD, SHXM_07185, SHXM_00883, GCA_001553435_07679
Mixed, incl. Regulation of nuclease activity, and MazG nucleotide pyrophosphohydrolase domain: SHXM_05302, GCA_001553435_04550, SHXM_05299, SHXM_05297, GCA_001553435_04554, GCA_001553435_04555
Mixed, incl. TerB-like, and Peptidase M4: SHXM_04152, SHXM_04151, SHXM_04149, GCA_001553435_04822, SHXM_04506
Leucine biosynthesis: leuA, leuD, leuC, leuB, ilvD
Mostly uncharacterized, incl. HTH ArsR-type DNA-binding domain, and Metallo-dependent phosphatase-like: SHXM_00235, SHXM_07281, SHXM_07282, SHXM_07283, SHXM_07284, SHXM_07285, SHXM_07286, GCA_001553435_03482, SHXM_07424, SHXM_07425, SHXM_07426, SHXM_07427, SHXM_07429, SHXM_07430, SHXM_07432, SHXM_05207, SHXM_08382, SHXM_00588, SHXM_02714, SHXM_02713, GCA_001553435_04913, SHXM_04038, SHXM_04037, GCA_001553435_05957, SHXM_04957, SHXM_04958, SHXM_04959, SHXM_04960, GCA_001553435_06974, SHXM_08700, SHXM_08778, SHXM_08796, SHXM_00827, SHXM_01286
Mostly uncharacterized, incl. Taxis, and Integrase, catalytic domain: SHXM_07281, SHXM_07282, SHXM_07283, SHXM_07284, SHXM_07285, SHXM_07286, GCA_001553435_03482, SHXM_00588, SHXM_02714, SHXM_02713, GCA_001553435_04913, SHXM_04038, SHXM_04037, SHXM_08700, SHXM_08778, SHXM_08796, SHXM_00827
Mixed, incl. Transcription regulator HTH-like, and Nitrogen regulatory PII-like, alpha/beta: SHXM_07281, SHXM_07282, SHXM_07283, SHXM_04038, SHXM_04037
Mixed, incl. Haem oxygenase-like, multi-helical, and Methyltransferase small domain: SHXM_00588, SHXM_02714, SHXM_02713, GCA_001553435_04913, SHXM_00827
Mostly uncharacterized, incl. HTH ArsR-type DNA-binding domain, and Photosynthesis - antenna proteins: SHXM_00235, SHXM_07424, SHXM_07425, SHXM_07426, SHXM_07427, SHXM_07429, SHXM_07430, SHXM_07432, SHXM_05207, SHXM_08382, GCA_001553435_05957, SHXM_04957, SHXM_04958, SHXM_04959, SHXM_04960, GCA_001553435_06974, SHXM_01286
Mixed, incl. Photosynthesis - antenna proteins, and Uncharacterised protein family CoxE-like: GCA_001553435_05957, SHXM_04957, SHXM_04958, SHXM_04959, SHXM_04960
Mixed, incl. Methyltransferase small domain, and AAA domain: SHXM_07426, SHXM_07427, SHXM_07429, SHXM_07430, SHXM_07432
Mostly uncharacterized, incl. Type II secretion system (T2SS), protein F, and Porin activity: GCA_001553435_00010, SHXM_01336, SHXM_01063, SHXM_06538, SHXM_06539, SHXM_06540, SHXM_06541, SHXM_06542, SHXM_06543, SHXM_06544, SHXM_06545, SHXM_06577, SHXM_06800, SHXM_06801, SHXM_06802, mscL, GCA_001553435_01339, SHXM_06336, SHXM_06337, SHXM_06535, SHXM_06536, GCA_001553435_01874, GCA_001553435_02472, GCA_001553435_02926, SHXM_00707, SHXM_05272, SHXM_05271, SHXM_05270, SHXM_05269, GCA_001553435_04591, SHXM_05106, SHXM_05107, SHXM_04951, SHXM_02800, GCA_001553435_06252, GCA_001553435_06253, GCA_001553435_06254, GCA_001553435_06928, GCA_001553435_06929, GCA_001553435_06991, GCA_001553435_07427, GCA_001553435_07428, GCA_001553435_07429, GCA_001553435_07620, GCA_001553435_07928, GCA_001553435_08100, GCA_001553435_08246, GCA_001553435_08247, GCA_001553435_08248, GCA_001553435_08249, GCA_001553435_08354, GCA_001553435_08380, GCA_001553435_08385, GCA_001553435_08386, GCA_001553435_08391, GCA_001553435_08393, GCA_001553435_08398, GCA_001553435_08415, GCA_001553435_08416
Mostly uncharacterized, incl. Alpha-lytic protease prodomain, and Integrin: GCA_001553435_00010, SHXM_01336, SHXM_06577, SHXM_06800, SHXM_06801, SHXM_06802, GCA_001553435_01874, GCA_001553435_02472, GCA_001553435_02926, SHXM_00707, SHXM_05106, SHXM_05107, SHXM_04951, SHXM_02800, GCA_001553435_06252, GCA_001553435_06253, GCA_001553435_06254, GCA_001553435_06991, GCA_001553435_07427, GCA_001553435_07428, GCA_001553435_07429, GCA_001553435_07620, GCA_001553435_07928, GCA_001553435_08100, GCA_001553435_08354, GCA_001553435_08380, GCA_001553435_08385, GCA_001553435_08386, GCA_001553435_08391, GCA_001553435_08393, GCA_001553435_08398, GCA_001553435_08415, GCA_001553435_08416
Mostly uncharacterized, incl. Alpha-lytic protease prodomain, and Antibiotic biosynthesis monooxygenase domain: SHXM_01336, SHXM_06577, SHXM_06800, SHXM_06801, SHXM_06802, GCA_001553435_01874, GCA_001553435_02472, GCA_001553435_02926, SHXM_04951, SHXM_02800, GCA_001553435_06991, GCA_001553435_07620, GCA_001553435_07928, GCA_001553435_08100, GCA_001553435_08354, GCA_001553435_08380, GCA_001553435_08385, GCA_001553435_08386, GCA_001553435_08391, GCA_001553435_08398, GCA_001553435_08415, GCA_001553435_08416
Mixed, incl. Alpha-lytic protease prodomain, and Antibiotic biosynthesis monooxygenase domain: SHXM_01336, SHXM_06577, SHXM_06800, SHXM_06801, SHXM_06802, GCA_001553435_01874, GCA_001553435_02472, SHXM_04951, SHXM_02800, GCA_001553435_06991, GCA_001553435_07928, GCA_001553435_08100, GCA_001553435_08354, GCA_001553435_08385, GCA_001553435_08386, GCA_001553435_08398, GCA_001553435_08416
Mixed, incl. Alpha-lytic protease prodomain, and Antibiotic biosynthesis monooxygenase domain: SHXM_01336, SHXM_06577, SHXM_06800, SHXM_06801, SHXM_06802, GCA_001553435_02472, SHXM_04951, SHXM_02800, GCA_001553435_06991, GCA_001553435_07928, GCA_001553435_08385, GCA_001553435_08386
Mixed, incl. Alpha-lytic protease prodomain: SHXM_01336, GCA_001553435_02472, SHXM_02800, GCA_001553435_06991, GCA_001553435_08385, GCA_001553435_08386
Mixed, incl. Integrin, and MMPL family: SHXM_00707, SHXM_05106, SHXM_05107, GCA_001553435_07427, GCA_001553435_07428, GCA_001553435_07429, GCA_001553435_08393
